L-phenylalanine degradation in Parasphingorhabdus halotolerans

Class: Amino-acid degradation. Proteins placed by automatic annotation (unreviewed entries).

Sub-pathway: acetoacetate and fumarate from L-phenylalanine
Step 1 of 6: phenylalanine 4-monooxygenase (EC 1.14.16.1). Genes: HF685_04295 (A0A6H2DKU2)
  (6R)-L-erythro-5,6,7,8-tetrahydrobiopterin + L-phenylalanine + O2 = (4aS,6R)-4a-hydroxy-L-erythro-5,6,7,8-tetrahydrobiopterin + L-tyrosine [RHEA:20273]
